Menaquinone biosynthesis in Jannaschia pohangensis

Class: Quinol/quinone metabolism. Proteins placed by automatic annotation (unreviewed entries).

Sub-pathway: menaquinol from 1,4-dihydroxy-2-naphthoate
Step 2 of 2: demethylmenaquinone methyltransferase (EC 2.1.1.163); 2-methoxy-6-polyprenyl-1,4-benzoquinol methylase (EC 2.1.1.201). Genes: ubiE (SAMN04488095_2256, A0A1I3NU53)
  a 2-demethylmenaquinol + S-adenosyl-L-methionine = a menaquinol + S-adenosyl-L-homocysteine + H(+) [RHEA:42640]
  a 2-methoxy-6-(all-trans-polyprenyl)benzene-1,4-diol + S-adenosyl-L-methionine = a 5-methoxy-2-methyl-3-(all-trans-polyprenyl)benzene-1,4-diol + S-adenosyl-L-homocysteine + H(+) [RHEA:28286]
